Organism: Spongiactinospora gelatinilytica. Proteins placed by automatic annotation (unreviewed entries).

Sub-pathway: sirohydrochlorin from precorrin-2
Step 1 of 1: precorrin-2 dehydrogenase (EC 1.3.1.76). Genes: cobA (C1I98_31845, A0A2W2G5W5)
  precorrin-2 + NAD(+) = sirohydrochlorin + NADH + 2 H(+) [RHEA:15613]

Pathway: siroheme biosynthesis (porphyrin-containing compound metabolism) in Spongiactinospora gelatinilytica.
